Pathway: Terpenoid backbone biosynthesis - Nonlabens ulvanivorans
KEGG pathway nul00900
Organism: Nonlabens ulvanivorans (Prokaryotes > Bacteria > Bacteroidota > Nonlabens)
Genes are placed on KEGG's reference pathway by orthology. The organism may not use every step.
Only part of this genome's gene assignments is listed here.
Class: Metabolism > Metabolism of terpenoids and polyketides

[C10-C20 isoprenoid biosynthesis, bacteria (module M00364, complete in this genome)]
(1) Dimethylallyl diphosphate + Isopentenyl diphosphate => Geranyl diphosphate. Dimethylallyl diphosphate + Isopentenyl diphosphate <=> Diphosphate + Geranyl diphosphate (R01658, EC 2.5.1.1). Catalysed by geranylgeranyl diphosphate synthase, type II: R1T42_10555.
(2) Geranyl diphosphate + Isopentenyl diphosphate => trans,trans-Farnesyl diphosphate. Geranyl diphosphate + Isopentenyl diphosphate <=> Diphosphate + trans,trans-Farnesyl diphosphate (R02003, EC 2.5.1.10). Catalysed by geranylgeranyl diphosphate synthase, type II: R1T42_10555.
(3) trans,trans-Farnesyl diphosphate + Isopentenyl diphosphate => Geranylgeranyl diphosphate. trans,trans-Farnesyl diphosphate + Isopentenyl diphosphate <=> Diphosphate + Geranylgeranyl diphosphate (R02061, EC 2.5.1.29). Catalysed by geranylgeranyl diphosphate synthase, type II: R1T42_10555.

[C5 isoprenoid biosynthesis, mevalonate pathway (module M00095, partly present)]
(1) Acetyl-CoA <=> Acetoacetyl-CoA. 2 Acetyl-CoA <=> CoA + Acetoacetyl-CoA (R00238, EC 2.3.1.9). Catalysed by acetyl-CoA C-acetyltransferase: R1T42_05665.
(2) Acetoacetyl-CoA + Acetyl-CoA => (S)-3-Hydroxy-3-methylglutaryl-CoA. Reaction R01978.
(3) (S)-3-Hydroxy-3-methylglutaryl-CoA => (R)-Mevalonate. Reaction R02082.
(4) (R)-Mevalonate => (R)-5-Phosphomevalonate. ATP + (R)-Mevalonate <=> ADP + (R)-5-Phosphomevalonate (R02245, EC 2.7.1.36). Catalysed by mevalonate kinase: R1T42_13840.
(5) (R)-5-Phosphomevalonate => (R)-5-Diphosphomevalonate. Reaction R03245.
(6) (R)-5-Diphosphomevalonate => Isopentenyl diphosphate. ATP + (R)-5-Diphosphomevalonate <=> ADP + Orthophosphate + Isopentenyl diphosphate + CO2 (R01121, EC 4.1.1.33). Catalysed by diphosphomevalonate decarboxylase: R1T42_13845.
(7) Isopentenyl diphosphate <=> Dimethylallyl diphosphate (R01123, EC 5.3.3.2). Catalysed by isopentenyl-diphosphate Delta-isomerase: idi (R1T42_00040).

[Further reactions]
* (S)-3-Hydroxy-3-methylglutaryl-CoA <=> (R)-Mevalonate. (R)-Mevalonate + CoA + 2 NAD+ <=> (S)-3-Hydroxy-3-methylglutaryl-CoA + 2 NADH + 2 H+ (R02081, EC 1.1.1.88). Catalysed by hydroxymethylglutaryl-CoA reductase: R1T42_14070.
* D-Glyceraldehyde 3-phosphate + Pyruvate <=> 1-Deoxy-D-xylulose 5-phosphate. Pyruvate + D-Glyceraldehyde 3-phosphate <=> 1-Deoxy-D-xylulose 5-phosphate + CO2 (R05636, EC 2.2.1.7). Catalysed by 1-deoxy-D-xylulose-5-phosphate synthase: R1T42_10605.
* trans,trans-Farnesyl diphosphate => di-trans,poly-cis-Undecaprenyl diphosphate. trans,trans-Farnesyl diphosphate + 8 Isopentenyl diphosphate <=> di-trans,poly-cis-Undecaprenyl diphosphate + 8 Diphosphate (R06447, EC 2.5.1.31). Catalysed by undecaprenyl diphosphate synthase: R1T42_10790.
* trans,trans-Farnesyl diphosphate => all-trans-Octaprenyl diphosphate. trans,trans-Farnesyl diphosphate + 5 Isopentenyl diphosphate <=> all-trans-Octaprenyl diphosphate + 5 Diphosphate (R09248, EC 2.5.1.90). Catalysed by octaprenyl-diphosphate synthase: R1T42_13755.
* S-Farnesyl protein => Protein C-terminal S-farnesyl-L-cysteine. S-Farnesyl protein + H2O <=> Protein C-terminal S-farnesyl-L-cysteine + Peptide (R09845, EC 3.4.24.84). Catalysed by STE24 endopeptidase: R1T42_04530.

[Modules complete in this genome]
* C10-C20 isoprenoid biosynthesis, bacteria (M00364)
